Organism: Microbacterium pygmaeum. Proteins placed by automatic annotation (unreviewed entries).

Sub-pathway: acetyl-CoA from acetate
Step 1 of 2: acetate kinase (EC 2.7.2.1). Genes: ackA (SAMN04489810_1583, A0A1G7XZ66)
  acetate + ATP = acetyl phosphate + ADP [RHEA:11352]
Step 2 of 2: phosphate acetyltransferase (EC 2.3.1.8). Genes: SAMN04489810_1582 (A0A1G7XYN1)
  acetyl-CoA + phosphate = acetyl phosphate + CoA [RHEA:19521]

Pathway: acetyl-CoA biosynthesis (metabolic intermediate biosynthesis) in Microbacterium pygmaeum.
